Organism: Haemonchus placei. Proteins placed by automatic annotation (unreviewed entries).

Sub-pathway: pyruvate from L-alanine
Step 1 of 1: alanine transaminase (EC 2.6.1.2). Genes: HPLM_LOCUS7869 (A0A0N4WBP1), HPLM_LOCUS7870 (A0A0N4WBP2)
  L-alanine + 2-oxoglutarate = pyruvate + L-glutamate [RHEA:19453]

Pathway: L-alanine degradation via transaminase pathway (amino-acid degradation) in Haemonchus placei.
